Molybdopterin biosynthesis in Aplosporella prunicola CBS 121167

Class: Cofactor biosynthesis. Proteins placed by automatic annotation (unreviewed entries).

Member: molybdopterin synthase (EC 2.8.1.12). Genes: cnxH (K452DRAFT_116746, A0A6A6AYN4)
  2 [molybdopterin-synthase sulfur-carrier protein]-C-terminal-Gly-aminoethanethioate + cyclic pyranopterin phosphate + H2O = molybdopterin + 2 [molybdopterin-synthase sulfur-carrier protein]-C-terminal Gly-Gly + 2 H(+) [RHEA:26333]
Member: molybdopterin molybdotransferase (EC 2.10.1.1); molybdopterin adenylyltransferase (EC 2.7.7.75). Genes: K452DRAFT_247111 (A0A6A6BHW9)
  adenylyl-molybdopterin + molybdate = Mo-molybdopterin + AMP + H(+) [RHEA:35047]
  molybdopterin + ATP + H(+) = adenylyl-molybdopterin + diphosphate [RHEA:31331]
Member: molybdopterin-synthase adenylyltransferase (EC 2.7.7.80); molybdopterin synthase sulfurtransferase (EC 2.8.1.11). Genes: uba4 (K452DRAFT_360051, A0A6A6B919)
  [molybdopterin-synthase sulfur-carrier protein]-C-terminal Gly-Gly + ATP + H(+) = [molybdopterin-synthase sulfur-carrier protein]-C-terminal Gly-Gly-AMP + diphosphate [RHEA:43616]
  [molybdopterin-synthase sulfur-carrier protein]-C-terminal Gly-Gly-AMP + S-sulfanyl-L-cysteinyl-[cysteine desulfurase] + AH2 = [molybdopterin-synthase sulfur-carrier protein]-C-terminal-Gly-aminoethanethioate + L-cysteinyl-[cysteine desulfurase] + A + AMP + 2 H(+) [RHEA:48612]
Member: cyclic pyranopterin monophosphate synthase (EC 4.6.1.17). Genes: K452DRAFT_301515 (A0A6A6B4L6)
  (8S)-3',8-cyclo-7,8-dihydroguanosine 5'-triphosphate = cyclic pyranopterin phosphate + diphosphate [RHEA:49580]
Member: cyclic pyranopterin monophosphate synthase (EC 4.6.1.17); GTP 3',8-cyclase (EC 4.1.99.22). Genes: K452DRAFT_301516 (A0A6A6B4H1)
  (8S)-3',8-cyclo-7,8-dihydroguanosine 5'-triphosphate = cyclic pyranopterin phosphate + diphosphate [RHEA:49580]
  GTP + AH2 + S-adenosyl-L-methionine = (8S)-3',8-cyclo-7,8-dihydroguanosine 5'-triphosphate + 5'-deoxyadenosine + L-methionine + A + H(+) [RHEA:49576]
Other members. Genes: cnxG (K452DRAFT_290872, A0A6A6B2K2)
